Klebsiella pneumoniae subsp. pneumoniae TGH8
============================================

Carbohydrate-active enzymes of this genome, by CAZy family (locus or protein name [GenBank protein]).
Taxonomy ID: 72407
Lineage: cellular organisms; Bacteria; Pseudomonadati; Pseudomonadota; Gammaproteobacteria; Enterobacterales; Enterobacteriaceae; Klebsiella; Klebsiella pneumoniae complex; Klebsiella pneumoniae
Glycoside Hydrolases (GH) in 70 proteins; GlycosylTransferases (GT) in 47 proteins; Polysaccharide Lyases (PL) in 1 proteins; Carbohydrate Esterases (CE) in 5 proteins; Carbohydrate-Binding Modules (CBM) in 13 proteins

GH1 (8): AOD72_04685 [AMV50250.1]; AOD72_18200 [AMV52749.1]; AOD72_06175 [AMV50528.1]; AOD72_07670 [AMV50803.1]; AOD72_08955 [AMV51041.1]; AOD72_05125 [AMV50332.1]; AOD72_12240 [AMV51646.1]; AOD72_06260 [AMV50545.1]
GH2 (2): AOD72_14145 (LacZ) [AMV51998.1]; AOD72_15500 [AMV52247.1]
GH3 (2): AOD72_08995 [AMV51048.1]; AOD72_16715 [AMV52473.1]
GH4 (7): AOD72_00765 [AMV49510.1]; AOD72_00105 [AMV49399.1]; AOD72_13705 [AMV51917.1]; AOD72_15570 [AMV52261.1]; AOD72_24260 [AMV54565.1]; AOD72_16015 [AMV52341.1]; AOD72_25080 [AMV54000.1]
GH5+CBM35 (1): AOD72_06170 [AMV50527.1]
GH8 (2): AOD72_01430 [AMV49635.1]; AOD72_01470 [AMV49643.1]
GH13 (4): AOD72_12905 [AMV51773.1]; AOD72_09750 [AMV51181.1]; AOD72_01180 (MalS) [AMV49588.1]; AOD72_24250 [AMV53851.1]
GH18 (1): AOD72_16195 [AMV52376.1]
GH19 (1): AOD72_07605 [AMV50790.1]
GH23 (6): AOD72_23115 [AMV54553.1]; AOD72_25400 [AMV54058.1]; AOD72_07085 [AMV50693.1]; AOD72_20165 [AMV53110.1]; AOD72_10365 (EmtA) [AMV51296.1]; AOD72_04425 (MltC) [AMV50198.1]
GH23+CBM50+CBM50 (1): AOD72_21895 (MltD) [AMV53431.1]
GH24 (2): AOD72_17925 [AMV52697.1]; AOD72_20255 [AMV53127.1]
GH31 (2): AOD72_18175 [AMV52744.1]; AOD72_00755 [AMV49508.1]
GH32 (2): AOD72_19910 [AMV53061.1]; AOD72_05060 [AMV54391.1]
GH33 (1): AOD72_14025 [AMV51976.1]
GH36 (1): AOD72_26675 [AMV54276.1]
GH37 (2): AOD72_01540 (TreF) [AMV49657.1]; AOD72_10375 (TreA) [AMV51298.1]
GH42 (2): AOD72_20725 [AMV53212.1]; AOD72_24505 [AMV53899.1]
GH43 (1): AOD72_22505 [AMV53533.1]
GH43+CBM91 (2): AOD72_03970 [AMV50118.1]; AOD72_23835 [AMV53775.1]
GH53 (1): AOD72_20730 [AMV53213.1]
GH77 (1): AOD72_01960 (MalQ) [AMV49737.1]
GH78 (1): AOD72_12635 [AMV51721.1]
GH102 (1): AOD72_05490 (MltA) [AMV50401.1]
GH103 (1): AOD72_06350 [AMV50563.1]
GH104 (1): AOD72_03580 [AMV50043.1]
GH105 (1): AOD72_09910 [AMV51210.1]
GH108 (1): AOD72_00290 [AMV49435.1]
GH186 (2): AOD72_16925 (MdoG) [AMV52514.1]; AOD72_12325 (MdoD) [AMV51663.1]
GHnc (5): AOD72_01185 [AMV49589.1]; AOD72_04230 [AMV50164.1]; AOD72_13410 [AMV51864.1]; AOD72_15205 [AMV52193.1]; AOD72_16760 [AMV52482.1]
GT2 (12): AOD72_09385 [AMV51120.1]; AOD72_16920 [AMV52513.1]; AOD72_09375 [AMV51118.1]; AOD72_01000 [AMV49552.1]; AOD72_09395 [AMV51122.1]; AOD72_01410 [AMV49631.1]; AOD72_25020 [AMV53989.1]; AOD72_15470 [AMV52241.1]; AOD72_00990 [AMV49550.1]; AOD72_01660 [AMV49679.1]; AOD72_01065 [AMV49565.1]; AOD72_01460 (BcsA) [AMV49641.1]
GT4 (4): AOD72_09285 [AMV51102.1]; AOD72_01005 [AMV49553.1]; AOD72_09380 [AMV51119.1]; AOD72_01010 [AMV49554.1]
GT4+GT2 (1): AOD72_23860 [AMV53780.1]
GT5 (1): AOD72_01920 (GlgA) [AMV49729.1]
GT9 (5): AOD72_01025 [AMV49557.1]; AOD72_01015 [AMV49555.1]; AOD72_01045 [AMV49561.1]; AOD72_01040 [AMV49560.1]; AOD72_16290 [AMV52395.1]
GT19 (1): AOD72_22060 (LpxB) [AMV53455.1]
GT20 (1): AOD72_09895 [AMV51207.1]
GT26 (1): AOD72_26190 [AMV54191.1]
GT28 (1): AOD72_22610 (MurG) [AMV53554.1]
GT30 (1): AOD72_00995 [AMV49551.1]
GT35 (3): AOD72_01925 [AMV49730.1]; AOD72_17205 [AMV52565.1]; AOD72_01955 [AMV49736.1]
GT51 (4): AOD72_02780 (MtgA) [AMV49893.1]; AOD72_02060 (MrcA) [AMV49756.1]; AOD72_07250 [AMV50724.1]; AOD72_22215 (MrcB) [AMV53483.1]
GT56 (1): AOD72_26200 [AMV54193.1]
GT73 (1): AOD72_01035 [AMV49559.1]
GT83 (1): AOD72_01675 (ArnT) [AMV49682.1]
GT111+GT8 (1): AOD72_09365 [AMV51116.1]
GT119 (2): AOD72_22615 [AMV53555.1]; AOD72_19065 [AMV52901.1]
GT120 (1): AOD72_26195 [AMV54192.1]
GT121 (1): AOD72_01030 [AMV49558.1]
GTnc (2): AOD72_09295 [AMV51104.1]; AOD72_09300 [AMV51105.1]
PL22 (1): AOD72_05025 [AMV50313.1]
CE4 (1): AOD72_13205 [AMV51828.1]
CE4+GH153 (1): AOD72_25015 (PgaB) [AMV54574.1]
CE8 (1): AOD72_11665 [AMV51537.1]
CE9 (1): AOD72_18900 (NagA) [AMV52877.1]
CE11 (1): AOD72_22580 (LpxC) [AMV53548.1]
CBM34+GH13 (1): AOD72_21175 [AMV53300.1]
CBM41+CBM48+GH13 (1): AOD72_22240 [AMV53486.1]
CBM48+GH13 (2): AOD72_01910 [AMV49727.1]; AOD72_01905 [AMV49726.1]
CBM50 (4): AOD72_13470 [AMV51875.1]; AOD72_05965 (NlpD) [AMV50489.1]; AOD72_10000 [AMV51228.1]; AOD72_04760 [AMV50263.1]